Nitrogen metabolism - Cyprinus carpio (common carp)
KEGG pathway ccar00910
Organism: Cyprinus carpio (common carp) (Eukaryotes > Animals > Fishes > Cypriniformes)
Derived from the reference map by orthology, which does not show that the pathway is active here.
Class: Metabolism > Energy metabolism

The biological process of the nitrogen cycle is a complex interplay among different microorganisms catalyzing different reactions, where nitrogen is found in various oxidation states ranging from +5 in nitrate to -3 in ammonia. The core nitrogen cycle involves four reduction pathways and two oxidation pathways. Nitrogen fixation is the process of reducing atmospheric molecular nitrogen to ammonia, a biologically useful reduced form incorporated into amino acids and other vital compounds. The ability of fixing atmospheric nitrogen by the nitrogenase enzyme complex is present in restricted prokaryotes (diazotrophs). The other reduction pathways are assimilatory nitrate reduction and dissimilatory nitrate reduction both for conversion to ammonia, and denitrification. Denitrification is a respiration in which nitrate or nitrite is reduced as a terminal electron acceptor under low oxygen or anoxic conditions, producing gaseous nitrogen compounds (N2, NO and N2O) to the atmosphere. The two oxidation pathways are nitrification and anaerobic ammonium oxidation (anammox). Nitrification is the oxidation of ammonia (NH3) with oxygen into nitrite followed by the oxidation of nitrite into nitrate. The first step is performed by ammonia-oxidizing microorganisms (e.g., Nitrosomonas and Nitrosococcus) and the second step by nitrite-oxidizing microorganisms (e.g., Nitrobacter). Anammox is a biochemical process of oxidizing ammonium (NH4+) into dinitrogen gas (N2) using nitrite as an electron acceptor. It occurs in the anammoxosome, a membrane bound compartment inside the cytoplasm, of anammox bacteria (e.g., Planctomycetes).

Reactions:
- Ammonia => Carbamoyl phosphate. 2 ATP + Ammonia + CO2 + H2O <=> 2 ADP + Orthophosphate + Carbamoyl phosphate (R00149, EC 6.3.4.16). Catalysed by carbamoyl-phosphate synthase (ammonia): cps1 (109083580).
- Ammonia => L-Glutamine. ATP + L-Glutamate + Ammonia <=> ADP + Orthophosphate + L-Glutamine (R00253, EC 6.3.1.2). Catalysed by glutamine synthetase: 109046284, 109056015, 109069865, 109074426, glula (109080911), 109106083, 122144817, glulb (122145299), 122149284.
- L-Glutamate <=> Ammonia. L-Glutamate + NAD+ + H2O <=> 2-Oxoglutarate + Ammonia + NADH + H+ (R00243, EC 1.4.1.3). Catalysed by glutamate dehydrogenase (NAD(P)+): 109047030, 109051632, 109067824, 109099923, glud1b (109099924).
- L-Glutamate <=> Ammonia. L-Glutamate + NADP+ + H2O <=> 2-Oxoglutarate + Ammonia + NADPH + H+ (R00248, EC 1.4.1.3). Catalysed by glutamate dehydrogenase (NAD(P)+): 109047030, 109051632, 109067824, 109099923, glud1b.
- CO2 => HCO3-. HCO3- + H+ <=> CO2 + H2O (R10092, EC 4.2.1.1). Catalysed by carbonic anhydrase: ca7 (109046880), 109049398, 109056835, ca8 (109062444), 109062446, 109085471, 109092044, 109097496, 109098220, ca6 (109099780), 109105482, 109112176, 109112193; carbonic anhydrase 2: 109101248; carbonic anhydrase 4: 109045543, 109058362, ca4b (109067136), 109067772, ca4a (109067899), 109068461, 109070570, 109097080, ca15b (109106532), 122139312.
